Organism: Thermus thermophilus HB8, genome GCF_000091545.1 (Deinococcota); 10 of 18 orthologous groups of one pathway present.

- GlpA, Glycerol-3-phosphate dehydrogenase (COG0578; EC 1.1.5.3): TTH_RS10725 (WP_011229156.1, 510 aa)
- GpsA, Glycerol-3-phosphate dehydrogenase (COG0240; EC 1.1.1.94): TTH_RS08810 (WP_011173761.1, 322 aa)
- LldD, Isopentenyl-diphosphate delta-isomerase (COG1304; EC 5.3.3.2): TTH_RS10540 (WP_011229187.1, 332 aa)
- Dxr, 1-deoxy-D-xylulose 5-phosphate reductoisomerase (COG0743; EC 1.1.1.267): TTH_RS04420 (WP_011228248.1, 367 aa)
- IspA, Geranylgeranyl pyrophosphate synthase (COG0142; EC 2.5.1.10): TTH_RS00075 (WP_011227641.1, 330 aa), TTH_RS08375 (WP_011228837.1, 312 aa)
- IspD, 2-C-methyl-D-erythritol 4-phosphate cytidylyltransferase (COG1211; EC 2.7.7.60): TTH_RS00900 (WP_011174170.1, 213 aa)
- IspE, 4-diphosphocytidyl-2-C-methyl-D-erythritol 2-phosphate synthase (COG1947; EC 2.7.1.148): TTH_RS00895 (WP_011174171.1, 275 aa)
- IspF, 2-C-methyl-D-erythritol 2,4-cyclodiphosphate synthase (COG0245; EC 4.6.1.12): TTH_RS09090 (WP_011228919.1, 152 aa)
- IspG, 4-hydroxy-3-methylbut-2-enyl diphosphate synthase IspG/GcpE (COG0821; EC 1.17.7.1;EC 1.17.7.3): TTH_RS01605 (WP_011227844.1, 406 aa)
- IspH, 4-Hydroxy-3-methylbut-2-enyl diphosphate reductase IspH (COG0761; EC 1.17.7.4): TTH_RS00090 (WP_011227642.1, 340 aa)
Not found in this genome: DAK1 (COG2376), GldA (COG0371), PksG (COG3425), HMG1 (COG1257), ERG12 (COG1577), ERG8 (COG3890), MVD1 (COG3407), Idi (COG1443)

Pathway or system: Isoprenoid biosynthesis.
